One subsystem of EMBL GEMs Chryseobacterium soli DSM 19298, a genome-scale metabolic model of Chryseobacterium soli DSM 19298: 16 reactions and 8 genes.
The model file names no subsystems; reactions are grouped by the subsystem or pathway that their identifiers have in BiGG, VMH, KEGG or MetaCyc, so a group may be only a fragment of its pathway.

- L-Lysine + O2 => CO2 + H+ + H2O + 5-Aminopentanamide in the cytosol. Lysine oxygenase (EC 1.13.12.2), no gene assigned.
- H2O + 5-Aminopentanamide => 5-Aminopentanoate + Ammonia in the cytosol. APENTAMAH (EC 3.5.1.30), encoded by WP_034711233.1.
- 2-Oxoglutarate + 5-Aminopentanoate <=> L-Glutamate + 5-Oxopentanoate in the cytosol. 5-aminopentanoate:2-oxoglutarate aminotransferase (EC 2.6.1.48), no gene assigned.
- L-Glutamate + 2 Oxoadipate <=> 2-Oxoglutarate + L 2 Aminoadipate in the cytosol. 2 aminoadipate transaminase (EC 2.6.1.39), no gene assigned.
- H2O + NAD+ + 5-Oxopentanoate => 2 H+ + NADH + Glutarate in the cytosol. Glutarate-semialdehyde:NAD+ oxidoreductase (EC 1.2.1.20), encoded by WP_034710760.1 or WP_034714361.1.
- ATP + CoA + Glutarate => ADP + Phosphate + Glutaryl-CoA in the cytosol. Glutaryl-CoA synthetase (EC 6.2.1.6), encoded by WP_034710058.1.
- FAD + H+ + Glutaryl-CoA => Crotonoyl-CoA + CO2 + FADH2 in the cytosol. Glutaryl-CoA dehydrogenase (citosol) (EC 1.3.99.7), encoded by WP_034714434.1.
- L-Lysine <=> D-Lysine in the cytosol. Lysine racemase (EC 5.1.1.9), no gene assigned.
- Pyruvate + D-Lysine <=> D-Alanine + 6-Amino-2-oxohexanoate in the cytosol. D Lysinepyruvate aminotransferase, no gene assigned.
- 6-Amino-2-oxohexanoate <=> H2O + Delta1-Piperideine-2-carboxylate in the cytosol. PPD2CSPp spontaneous cyclization reaction, no gene assigned.
- H+ + NADPH + Delta1-Piperideine-2-carboxylate => NADP+ + L-Pipecolate in the cytosol. L PipecolateNADP 2 oxidoreductase (EC 1.5.1.21), no gene assigned.
- O2 + L-Pipecolate => H+ + Hydrogen peroxide + 2,3,4,5-Tetrahydropyridine-2-carboxylate in the cytosol. L Pipecolateoxygen 1 6 oxidoreductase (EC 1.5.3.7), no gene assigned.
- H+ + H2O + 2,3,4,5-Tetrahydropyridine-2-carboxylate <=> L 2 Aminoadipate 6 semialdehyde in the cytosol. AAPSAS (EC 1.2.1.31, 1.4.1.18), no gene assigned.
- H2O + NAD+ + L 2 Aminoadipate 6 semialdehyde => 2 H+ + NADH + L 2 Aminoadipate in the cytosol. L-aminoadipate-semialdehyde dehydrogenase (NADH) (EC 1.2.1.31), encoded by WP_034714697.1.
- H+ + 2 Oxoadipate + Lipoamide => CO2 + S-Glutaryldihydrolipoamide in the cytosol. 2 Oxoadipatelipoamde 2 oxidoreductase decarboxylating and acceptor succinylating (EC 1.2.4.2), encoded by WP_034711461.1.
- CoA + S-Glutaryldihydrolipoamide => Dihydrolipoamide + Glutaryl-CoA in the cytosol. Glutaryl CoAdihydrolipoamide S succinyltransferase (EC 2.3.1.61), encoded by WP_034711463.1.

Genes: WP_034714697.1, WP_034711233.1, WP_034710058.1, WP_034711463.1, WP_034714434.1, WP_034711461.1, WP_034710760.1, WP_034714361.1

Subsystem: Lysine metabolism